# Solute transport > carrier-mediated transport > VIT family

Organism: Oryza alta
Source: MapMan bin assignment (PLAZA 5.0)

Solute transport > carrier-mediated transport > VIT family > metal cation transporter (VIT) (5):
GWHGAZTO079646, GWHGAZTO029969, GWHGAZTO051223, GWHGAZTO097653, GWHGAZTO029967

Solute transport > carrier-mediated transport > VIT family > metal cation transporter (MEB) (2):
- GWHGAZTO036561
- GWHGAZTO085463

Solute transport > carrier-mediated transport > VIT family > iron cation transporter (VTL) (8):
- GWHGAZTO093586
- GWHGAZTO062762
- GWHGAZTO010593
- GWHGAZTO030682
- GWHGAZTO046771
- GWHGAZTO071424
- GWHGAZTO019760
- GWHGAZTO080333

Identifier: 24.2.12
Parent bin: Solute transport > carrier-mediated transport
Child terms with annotated genes: Solute transport > carrier-mediated transport > VIT family > metal cation transporter (VIT) (5); Solute transport > carrier-mediated transport > VIT family > metal cation transporter (MEB) (2); Solute transport > carrier-mediated transport > VIT family > iron cation transporter (VTL) (8)
